Organism: Leptospira kirschneri str. 200802841. Proteins placed by automatic annotation (unreviewed entries).

Sub-pathway: GMP from XMP (L-Gln route)
Step 1 of 1: GMP synthase (glutamine-hydrolyzing) (EC 6.3.5.2). Genes: guaA (LEP1GSC131_2288, A0A828Y7Z5)
  XMP + L-glutamine + ATP + H2O = GMP + L-glutamate + AMP + diphosphate + 2 H(+) [RHEA:11680]

Pathway: GMP biosynthesis (purine metabolism) in Leptospira kirschneri str. 200802841.
